ABC transporters - Melampsora larici-populina
KEGG pathway mlr02010
Organism: Melampsora larici-populina (Eukaryotes > Fungi > Basidiomycetes > Pucciniomycetes)
Genes are placed on KEGG's reference pathway by orthology. The organism may not use every step.
Class: Environmental Information Processing > Membrane transport

Genes:
MELLADRAFT_49384: hypothetical protein [K05658; EC 7.6.2.2]
MELLADRAFT_87527: hypothetical protein [K05662]
MELLADRAFT_47871: hypothetical protein [K05665; EC 7.6.2.3]
MELLADRAFT_39855: hypothetical protein [K15628; EC 7.6.2.4]
MELLADRAFT_45097: hypothetical protein [K15628; EC 7.6.2.4]
MELLADRAFT_23254: hypothetical protein [K05681]
MELLADRAFT_45572: hypothetical protein [K05681]
MELLADRAFT_74086: hypothetical protein [K05681]
MELLADRAFT_39264: hypothetical protein [K08711]
MELLADRAFT_40565: hypothetical protein [K08711]
MELLADRAFT_45873: pleiotropic drug resistance ABC transporter [K08711]
MELLADRAFT_49120: hypothetical protein [K08711]
